# Protein biosynthesis > aminoacyl-tRNA synthetase activities > methionine-tRNA ligase

Organism: Ostreococcus lucimarinus
Source: MapMan bin assignment (Mercator4 X4, Ensembl Plants 39)

Genes assigned to this bin (4):
OSTLU_31516 OSTLU_36966 OSTLU_8313 OSTLU_8479

Identifier: 17.2.14
Parent bin: Protein biosynthesis > aminoacyl-tRNA synthetase activities
